Organism: [Pasteurella] mairii. Proteins placed by automatic annotation (unreviewed entries).

Sub-pathway: glutathione from L-cysteine and L-glutamate
Step 1 of 2: glutamate--cysteine ligase (EC 6.3.2.2); glutathione synthase (EC 6.3.2.3). Genes: gshAB (NCTC10699_00509, A0A379B2R3)
  L-cysteine + L-glutamate + ATP = gamma-L-glutamyl-L-cysteine + ADP + phosphate + H(+) [RHEA:13285]
  gamma-L-glutamyl-L-cysteine + glycine + ATP = glutathione + ADP + phosphate + H(+) [RHEA:13557]

Pathway: glutathione biosynthesis (sulfur metabolism) in [Pasteurella] mairii.
